Vitamins and Cofactor Biosynthesis in Halofilum ochraceum XJ16
Subsystem of EMBL GEMs Halofilum ochraceum XJ16, a genome-scale metabolic model of Halofilum ochraceum XJ16. It holds 6 reactions and 4 genes.
The model file names no subsystems; reactions are grouped by the subsystem or pathway that their identifiers have in BiGG, VMH, KEGG or MetaCyc, so a group may be only a fragment of its pathway.

1. Hydroxymethylpyrimidine kinase (CTP) (HMPK2)
   4-Amino-5-hydroxymethyl-2-methylpyrimidine + CTP => 4-Amino-2-methyl-5-phosphomethylpyrimidine + CDP + H+  (cytosol)
   Genes: WP_067562841.1

2. Hydroxymethylpyrimidine kinase (UTP) (HMPK3)
   4-Amino-5-hydroxymethyl-2-methylpyrimidine + UTP => 4-Amino-2-methyl-5-phosphomethylpyrimidine + H+ + UDP  (cytosol)
   Genes: WP_067562841.1

3. Hydroxymethylpyrimidine kinase (GTP) (HMPK4)
   4-Amino-5-hydroxymethyl-2-methylpyrimidine + GTP => 4-Amino-2-methyl-5-phosphomethylpyrimidine + GDP + H+  (cytosol)
   Genes: WP_067562841.1

4. 2C-methyl-D-erythritol 2,4 cyclodiphosphate dehydratase (MECDPDH4)
   2-C-methyl-D-erythritol 2,4-cyclodiphosphate + H+ + Ferredoxin (reduced form 4:2) => 1-hydroxy-2-methyl-2-(E)-butenyl 4-diphosphate + H2O + Ferredoxin (oxidized form 4:2)  (cytosol)
   Genes: WP_070988496.1

5. 5,10-methylenetetrahydrofolate reductase (FADH2) (MTHFR), EC 1.7.99.5
   FADH2 + H+ + 5,10-Methylenetetrahydrofolate => 5-Methyltetrahydrofolate + FAD  (cytosol)
   Genes: WP_070988040.1

6. Phosphopantothenate-cysteine ligase (PPNCL), EC 6.3.2.5
   D-4'-Phosphopantothenate + CTP + L-Cysteine => N-((R)-4-Phosphopantothenoyl)-L-cysteine + CDP + H+ + Phosphate  (cytosol)
   Genes: WP_070988342.1

Genes: WP_067562841.1, WP_070988496.1, WP_070988040.1, WP_070988342.1